Carbohydrate-active enzymes of one genome, by CAZy family (locus or protein name [GenBank protein]).
Glycoside Hydrolases (GH) in 34 proteins; GlycosylTransferases (GT) in 46 proteins; Polysaccharide Lyases (PL) in 3 proteins; Carbohydrate Esterases (CE) in 4 proteins; Auxiliary Activitys (AA) in 1 proteins; Carbohydrate-Binding Modules (CBM) in 13 proteins

GH1 (1): CWI25_27745 [AUA73631.1]
GH3 (2): CWI25_22820 [AUA72708.1]; CWI25_10335 [AUA70396.1]
GH13 (3): CWI25_15145 [AUA71280.1]; CWI25_15150 (TreS) [AUA71281.1]; CWI25_15205 [AUA71292.1]
GH17+GT2 (1): CWI25_18540 [AUA71910.1]
GH18+CBM12 (1): CWI25_16020 [AUA71446.1]
GH19 (2): CWI25_13575 [AUA70995.1]; CWI25_03520 [AUA69114.1]
GH23 (4): CWI25_10255 [AUA70381.1]; CWI25_06355 [AUA69643.1]; CWI25_14630 [AUA71187.1]; CWI25_11060 [AUA70536.1]
GH23+CBM50+CBM50+CBM50 (1): CWI25_22330 [AUA72620.1]
GH39 (1): CWI25_15705 [AUA71385.1]
GH50 (1): CWI25_19170 [AUA72030.1]
GH73 (1): CWI25_18960 [AUA71989.1]
GH77 (1): CWI25_15210 (MalQ) [AUA71293.1]
GH102 (1): CWI25_18240 [AUA71851.1]
GH103 (4): CWI25_05075 (MltB) [AUA69404.1]; CWI25_18500 [AUA71902.1]; CWI25_05115 [AUA69411.1]; CWI25_25070 [AUA73129.1]
GH166+CE21 (1): CWI25_09965 [AUA70324.1]
GH186 (1): CWI25_28535 (MdoG) [AUA73783.1]
GHnc (5): CWI25_11615 [AUA70632.1]; CWI25_19665 [AUA72120.1]; CWI25_05080 [AUA69405.1]; CWI25_15665 [AUA71377.1]; CWI25_10555 [AUA74394.1]
GT1 (1): CWI25_07730 [AUA69910.1]
GT2 (10): CWI25_19345 [AUA74471.1]; CWI25_07450 [AUA69857.1]; CWI25_09510 [AUA70245.1]; CWI25_18685 [AUA71936.1]; CWI25_15685 [AUA71381.1]; CWI25_21350 [AUA72435.1]; CWI25_17265 [AUA74452.1]; CWI25_28530 [AUA73782.1]; CWI25_27170 [AUA73517.1]; CWI25_07515 [AUA74378.1]
GT2+GT2 (1): CWI25_18905 [AUA71978.1]
GT4 (18): CWI25_17270 [AUA71673.1]; CWI25_30650 [AUA74176.1]; CWI25_17290 [AUA74454.1]; CWI25_09990 [AUA70329.1]; CWI25_24360 [AUA72997.1]; CWI25_09535 [AUA74388.1]; CWI25_30655 [AUA74177.1]; CWI25_28140 [AUA73705.1]; CWI25_15710 [AUA71386.1]; CWI25_28170 [AUA73711.1]; CWI25_17260 [AUA71672.1]; CWI25_30615 [AUA74169.1]; CWI25_20610 [AUA72295.1]; CWI25_30620 [AUA74170.1]; CWI25_09185 [AUA70185.1]; CWI25_30610 [AUA74168.1]; CWI25_15715 [AUA71387.1]; CWI25_15700 [AUA71384.1]
GT5 (1): CWI25_15220 [AUA71294.1]
GT9 (2): CWI25_28175 (WaaC) [AUA73712.1]; CWI25_28180 (WaaF) [AUA73713.1]
GT19 (1): CWI25_06970 [AUA69764.1]
GT28 (1): CWI25_24905 (MurG) [AUA73098.1]
GT30 (1): CWI25_28060 [AUA73691.1]
GT35 (1): CWI25_15105 [AUA71273.1]
GT51 (3): CWI25_01945 (MtgA) [AUA68809.1]; CWI25_28360 [AUA73749.1]; CWI25_26545 (MrcB) [AUA73400.1]
GT83 (1): CWI25_07435 [AUA69854.1]
GT104 (1): CWI25_11130 [AUA70547.1]
GT119 (2): CWI25_24910 (FtsW) [AUA73099.1]; CWI25_05070 [AUA74361.1]
GT121 (1): CWI25_28115 [AUA73702.1]
PL5 (1): CWI25_07485 [AUA69863.1]
PL7 (2): CWI25_18520 [AUA71906.1]; CWI25_22510 [AUA74494.1]
CE4 (1): CWI25_23945 [AUA72924.1]
CE9 (1): CWI25_06390 (NagA) [AUA69650.1]
CE11 (1): CWI25_24875 [AUA73092.1]
AA10+CBM73 (1): CWI25_20560 [AUA72285.1]
CBM48+GH13 (3): CWI25_15155 [AUA71282.1]; CWI25_15215 (TreZ) [AUA74433.1]; CWI25_15195 (GlgX) [AUA71290.1]
CBM50 (5): CWI25_27845 [AUA73649.1]; CWI25_29180 [AUA73901.1]; CWI25_07070 [AUA69783.1]; CWI25_27710 [AUA73624.1]; CWI25_00100 [AUA68460.1]
CBMnc+CBM22 (1): CWI25_12035 [AUA70710.1]

Name of this entry: Pseudomonas aeruginosa PB369.